Organism: Drosophila melanogaster

Ligands in cell-cell communication lists:
- CG13748: listed by FlyPhoneDB2; other; moderate rank; prediction
- CG16704: listed by FlyPhoneDB2; other; moderate rank; prediction

Receptor: CG18735